Heme O biosynthesis in Caenispirillum bisanense

Class: Porphyrin-containing compound metabolism. Proteins placed by automatic annotation (unreviewed entries).

Sub-pathway: heme O from protoheme
Step 1 of 1: heme o synthase (EC 2.5.1.141). Genes: ctaB (SAMN05421508_106313, A0A286GQ26)
  heme b + (2E,6E)-farnesyl diphosphate + H2O = Fe(II)-heme o + diphosphate [RHEA:28070]
